Organism: Dietzia natronolimnaea. Proteins placed by automatic annotation (unreviewed entries).

Other members. Genes: lspA (CEY15_03455, A0A2A2WTP4)

Pathway: lipoprotein biosynthesis (signal peptide cleavage) (protein modification) in Dietzia natronolimnaea.
